Betaine biosynthesis via choline pathway in Limimaricola cinnabarinus LL-001

Class: Amine and polyamine biosynthesis. Proteins placed by automatic annotation (unreviewed entries).

Sub-pathway: betaine aldehyde from choline (cytochrome c reductase route)
Step 1 of 1: choline dehydrogenase (EC 1.1.99.1). Genes: MBELCI_0114 (U2YZ10)
  choline + A = betaine aldehyde + AH2 [RHEA:17433]

Sub-pathway: betaine from betaine aldehyde
Step 1 of 1: betaine-aldehyde dehydrogenase (EC 1.2.1.8). Genes: betB (MBELCI_0115, U3AGY9)
  betaine aldehyde + NAD(+) + H2O = glycine betaine + NADH + 2 H(+) [RHEA:15305]

Not placed at a step:
Other members. Genes: betI (MBELCI_0117, U2YYC1)
